Organism: Gossypium hirsutum
Source: MapMan bin assignment (PLAZA 5.0)

Genes assigned to this bin (12):
Gohir.D10G079200 Gohir.A10G071900 Gohir.A11G064300 Gohir.A12G189900 Gohir.D04G076600 Gohir.A12G078666 Gohir.D07G235700 Gohir.D04G078200 Gohir.D12G192300 Gohir.A07G228600 Gohir.A05G338200 Gohir.D11G068600

MapMan bin: Protein translocation > endoplasmic reticulum > co-translational insertion system > Sec61 subcomplex > subunit gamma
Identifier: 23.3.1.3.3
Parent bin: Protein translocation > endoplasmic reticulum > co-translational insertion system > Sec61 subcomplex
